One subsystem of EMBL GEMs Bizionia paragorgiae DSM 23842, a genome-scale metabolic model of Bizionia paragorgiae DSM 23842: 5 reactions and 3 genes.
The model file names no subsystems; reactions are grouped by the subsystem or pathway that their identifiers have in BiGG, VMH, KEGG or MetaCyc, so a group may be only a fragment of its pathway.

reaction | equation | compartment | EC | gene rule | PMID
L-alanine dehydrogenase | L-Alanine + H2O + NAD+ → H+ + NADH + Ammonium + Pyruvate | cytosol | 1.4.1.1 | WP_092134156.1 | -
Phenylacetate-CoA ligase (indoleacetate) | ATP + CoA + Indole 3 acetate → AMP + Diphosphate + S-2-(indol-3-yl)acetyl-CoA | cytosol | - | WP_092132349.1 | -
PUTA3 | L-Glutamate 5-semialdehyde + H2O + NAD+ → L-Glutamate + 2 H+ + NADH | cytosol | 1.2.1.88 | WP_092134152.1 | -
Ornithine transacetylase | N2-Acetyl-L-ornithine + L-Glutamate ⇌ N-Acetyl-L-glutamate + Ornithine | cytosol | 2.3.1.35 | - | -
Phosphoserine:homoserine phosphotransferase | L-Homoserine + O-Phospho-L-serine → O-Phospho-L-homoserine + L-Serine | cytosol | - | - | -

Subsystem: Amino Acid Metabolism